# RNA processing > RNA modification > tRNA methylation > tRNA guanosine-methyltransferase (TRM3)

Organism: Helianthus annuus
Source: MapMan bin assignment (PLAZA 5.0)

Genes assigned to this bin (1):
- HanXRQChr16g0504541

Identifier: 16.5.7.8
Parent bin: RNA processing > RNA modification > tRNA methylation
